PlantSEED subsystem: Thiamin biosynthesis

Organism: Oryza sativa Japonica Group. PlantSEED functional roles with their genes and reactions; genes were assigned by protein similarity to curated Arabidopsis enzymes.

Hydroxymethylpyrimidine kinase (EC 2.7.1.49)
  genes: LOC_Os12g09000.1
  ATP + Toxopyrimidine <=> ADP + H+ + 4-Amino-5-phosphomethyl-2-methylpyrimidine
Thiamin-phosphate pyrophosphorylase (EC 2.5.1.3)
  genes: LOC_Os12g09000.1
  H+ + 4-Methyl-5--2-phosphoethyl-thiazole + 4-Amino-2-methyl-5-diphosphomethylpyrimidine <=> PPi + Thiamine phosphate
  ADP + 4-Amino-2-methyl-5-diphosphomethylpyrimidine => ATP + 4-Amino-5-phosphomethyl-2-methylpyrimidine
Thiamin pyrophosphokinase (EC 2.7.6.2)
  genes: LOC_Os01g25440.1, LOC_Os01g70580.1, LOC_Os05g30454.1
  ATP + Thiamin <=> AMP + TPP
Hydroxymethylpyrimidine phosphate kinase ThiD (EC 2.7.4.7)
  genes: LOC_Os12g09000.1
  ADP + 4-Amino-2-methyl-5-diphosphomethylpyrimidine => ATP + 4-Amino-5-phosphomethyl-2-methylpyrimidine
Hydroxymethylpyrimidine phosphate synthase ThiC (EC 4.1.99.17)
  genes: LOC_Os03g47610.6
  S-Adenosyl-L-methionine + AIR => Formate + L-Methionine + 2 H+ + CO + 4-Amino-5-phosphomethyl-2-methylpyrimidine + 5'-Deoxyadenosine
Thiazole biosynthetic enzyme Thi4
  genes: LOC_Os07g34570.1
  H2O + 2-carboxylate-4-methyl-5-beta-(ethyl adenosine 5-diphosphate) thiazole => CO2 + AMP + H+ + 4-Methyl-5--2-phosphoethyl-thiazole
  NAD + Glycine + L-Cysteine => 3 H2O + L-Alanine + Nicotinamide + 2-carboxylate-4-methyl-5-beta-(ethyl adenosine 5-diphosphate) thiazole

Class: Cofactors

MetaCyc pathways covered: 4-amino-2-methyl-5-diphosphomethylpyrimidine biosynthesis; thiamine diphosphate biosynthesis IV (eukaryotes); thiazole biosynthesis III (eukaryotes); hydroxymethylpyrimidine salvage